Organism: Tarenaya hassleriana
Source: MapMan bin assignment (PLAZA 5.0)

Genes assigned to this bin (1):
- THA.LOC104825030

MapMan bin: RNA processing > RNA modification > adenosine deamination > TAD2-TAD3 tRNA adenosine deaminase complex > component TAD3
Identifier: 16.5.1.2.2
Parent bin: RNA processing > RNA modification > adenosine deamination > TAD2-TAD3 tRNA adenosine deaminase complex
